A KEGG organism pathway
Organism: Woeseia oceani (Prokaryotes > Bacteria > other Gammaproteobacteria > Woeseia)
Genes are placed on KEGG's reference pathway by orthology. The organism may not use every step.

[Reactions]
- Thiamin monophosphate => Thiamin diphosphate. ATP + Thiamin monophosphate <=> ADP + Thiamin diphosphate (R00617, EC 2.7.4.16). Catalysed by thiamine-monophosphate kinase: BA177_06340.
- Thiamin monophosphate => Thiamine. Thiamin monophosphate + H2O <=> Thiamine + Orthophosphate (R02135, EC 3.1.3.100). Catalysed by ribosome biogenesis GTPase / thiamine phosphate phosphatase: BA177_10405, BA177_13405.
- Thiamin diphosphate => Thiamin monophosphate. Thiamin diphosphate + H2O <=> Thiamin monophosphate + Orthophosphate (R00615, EC 3.6.1.-). Catalysed by ribosome biogenesis GTPase / thiamine phosphate phosphatase: BA177_10405, BA177_13405.
- Thiamin diphosphate => Thiamin triphosphate. Thiamin diphosphate + ADP <=> Thiamin triphosphate + AMP (R11319, EC 2.7.4.3). Catalysed by adenylate kinase: BA177_14420.
- [Enzyme]-cysteine + L-Cysteine => [Enzyme]-S-sulfanylcysteine. [Enzyme]-cysteine + L-Cysteine <=> [Enzyme]-S-sulfanylcysteine + L-Alanine (R07460, EC 2.8.1.7). Catalysed by cysteine desulfurase: BA177_05945, BA177_13925.

This pathway is Thiamine metabolism - Woeseia oceani.
KEGG pathway woc00730
Class: Metabolism > Metabolism of cofactors and vitamins
